Selenocysteinyl-tRNA(Sec) biosynthesis in Anaerosolibacter carboniphilus

Class: Aminoacyl-tRNA biosynthesis. Proteins placed by automatic annotation (unreviewed entries).

Sub-pathway: L-seryl-tRNA(Sec) from L-serine and tRNA(Sec)
Step 1 of 1: serine--tRNA ligase (EC 6.1.1.11). Genes: serS (HNQ80_004580, A0A841KXG2)
  tRNA(Sec) + L-serine + ATP = L-seryl-tRNA(Sec) + AMP + diphosphate + H(+) [RHEA:42580]
  tRNA(Ser) + L-serine + ATP = L-seryl-tRNA(Ser) + AMP + diphosphate + H(+) [RHEA:12292]

Sub-pathway: selenocysteinyl-tRNA(Sec) from L-seryl-tRNA(Sec) (bacterial route)
Step 1 of 1: L-seryl-tRNA(Sec) selenium transferase (EC 2.9.1.1). Genes: selA (HNQ80_000944, A0A841KXE7)
  L-seryl-tRNA(Sec) + selenophosphate + H(+) = L-selenocysteinyl-tRNA(Sec) + phosphate [RHEA:22728]
